Pathway: Carbapenem biosynthesis - Algirhabdus cladophorae
KEGG pathway acld00332
Organism: Algirhabdus cladophorae (Prokaryotes > Bacteria > Alphaproteobacteria > Algirhabdus)
Derived from the reference map by orthology, which does not show that the pathway is active here.
Only part of this genome's gene assignments is listed here.
Class: Metabolism > Biosynthesis of other secondary metabolites

Reactions:
  L-Glutamate => L-Glutamyl 5-phosphate. ATP + L-Glutamate <=> ADP + L-Glutamyl 5-phosphate (R00239, EC 2.7.2.11). Catalysed by glutamate 5-kinase: proB (ACIRQ6_08260).
